Xylan degradation in Actinomadura madurae

Class: Glycan degradation. Proteins placed by automatic annotation (unreviewed entries).

Other members. Genes: SAMN04489713_10546 (A0A1I5G5I4), SAMN04489713_107188 (A0A1I5I9Y8)
